EMBL GEMs Melissococcus plutonius S1: Nucleotide Metabolism
Organism: Melissococcus plutonius S1
4 reactions and 4 genes.
The model file names no subsystems; reactions are grouped by the subsystem or pathway that their identifiers have in BiGG, VMH, KEGG or MetaCyc, so a group may be only a fragment of its pathway.

- AMP + Inorganic triphosphate <-> ADP + Diphosphate in the cytosol. Adenylate kinase (Inorganic triphosphate) (EC 2.7.4.3), encoded by WP_013773087.1.
- CMP + H+ + H2O -> Ammonium + UMP in the cytosol. CMP deaminase (EC 3.5.4.12), encoded by WP_048589912.1.
- ATP + Ammonium + UTP -> ADP + CTP + 2 H+ + Phosphate in the cytosol. CTP synthase  NH3 (EC 6.3.4.2), encoded by WP_048589796.1.
- H+ + H2O + 5-Methylcytosine <-> Ammonium + Thymine in the cytosol. 5-Methylcytosine aminohydrolase (EC 3.5.4.1), encoded by WP_013773859.1.

Genes: WP_013773087.1, WP_048589912.1, WP_048589796.1, WP_013773859.1